Organism: Sulfurisphaera tokodaii str. 7. Proteins placed by automatic annotation (unreviewed entries).

Sub-pathway: CoA from (R)-pantothenate
Step 3 of 5: phosphopantothenoylcysteine decarboxylase (EC 4.1.1.36); phosphopantothenate--cysteine ligase (CTP) (EC 6.3.2.5). Genes: dfp (STK_02570, F9VMR7)
  N-[(R)-4-phosphopantothenoyl]-L-cysteine + H(+) = (R)-4'-phosphopantetheine + CO2 [RHEA:16793]
  (R)-4'-phosphopantothenate + L-cysteine + CTP = N-[(R)-4-phosphopantothenoyl]-L-cysteine + CMP + diphosphate + H(+) [RHEA:19397]

Not placed at a step:
Member: 4-phosphopantoate--beta-alanine ligase (EC 6.3.2.36). Genes: ST0532 (STK_05320, Q974Y1)
  (R)-4-phosphopantoate + beta-alanine + ATP = (R)-4'-phosphopantothenate + AMP + diphosphate + H(+) [RHEA:27930]
Member: pantoate kinase (EC 2.7.1.169). Genes: ST0530 (STK_05300, Q974Y2)
  (R)-pantoate + ATP = (R)-4-phosphopantoate + ADP + H(+) [RHEA:28246]

Pathway: coenzyme A biosynthesis (cofactor biosynthesis) in Sulfurisphaera tokodaii str. 7.
